A KEGG organism pathway
Organism: Variovorax xiamenensis (Prokaryotes > Bacteria > Betaproteobacteria > Variovorax)
Genes are placed on KEGG's reference pathway by orthology. The organism may not use every step.
Only part of this genome's gene assignments is listed here.

[Interactions and regulation (reference wiring, genes placed by orthology)]
* lpxA activates KDO2-lipid A.

[Genes]
* lpxA (SFB74_17750): UDP-N-acetylglucosamine acyltransferase [K00677; EC 2.3.1.129]
* SFB74_30390: efflux RND transporter permease subunit [K18138]

The pathway described above: Cationic antimicrobial peptide (CAMP) resistance - Variovorax xiamenensis
KEGG pathway vaw01503
Class: Human Diseases > Drug resistance: antimicrobial

Cationic antimicrobial peptides (CAMPs) play an important role in host defense against microbial infection and are key components of the innate immune response. These are found among all classes of life ranging from prokaryotes to humans. In addition to the natural peptides, thousands of synthetic variants have been produced. CAMPs weaken the integrity of the bacterial inner and outer membranes and subsequently kill bacterial cells. On the other hand, bacteria have developed a number of mechanisms against CAMPs. These resistance mechanisms include decreased affinity to CAMPs by substitution of anionic cell surface constituents with cationic molecules; biosynthesis and crosslinking of cell envelope components; external trapping mechanisms that bind or neutralize the CAMPs by direct secretion of proteins, or the release of CAMPs binding molecules from the host cell surface; membrane efflux pumps; and production of peptidases.
